EMBL GEMs Thioalkalivibrio halophilus HL17: Amino acids and related molecules
Organism: Thioalkalivibrio halophilus HL17
3 reactions and 1 gene.
The model file names no subsystems; reactions are grouped by the subsystem or pathway that their identifiers have in BiGG, VMH, KEGG or MetaCyc, so a group may be only a fragment of its pathway.

reaction | equation | compartment | EC | gene rule | PMID
HSTPTr: Histidinol phosphate transaminase | L-Glutamate + 3-(Imidazol-4-yl)-2-oxopropyl phosphate -> 2-Oxoglutarate + H+ + L-Histidinol phosphate | cytosol | 2.6.1.9 | WP_077243517.1 | -
SHSL3: O succinylhomoserine lyase  methanethiol | O-Succinyl-L-homoserine + Methanethiol -> H+ + L-Methionine + Succinate | cytosol | 4.2.99.9 | - | -
UNK5: 2 keto 4 methylthiobutyrate transamination | L-Aspartate + 2-keto-4-methylthiobutyrate -> L-Methionine + Oxaloacetate | cytosol | - | - | -